Organism: Punica granatum
Source: MapMan bin assignment (PLAZA 5.0)

Polygalacturonase activities (10):
PGR004G0813, PGR004G2162, PGR031G0799, PGR042G2512, PGR044G0461, PGR044G1834, PGR083G2400, PGR102G0178, PGR119G0914, PGR119G2366

Pectate lyase (17):
PGR044G2286, PGR119G0417, PGR083G0964, PGR083G1983, PGR119G1359, PGR142G3847, PGR083G0763, PGR044G1788, PGR142G2692, PGR044G1026, PGR083G2536, PGR044G0976, PGR083G2089, PGR004G2808, PGR119G1040, PGR044G0489, PGR083G1637

Acetylesterase (9):
PGR004G0884, PGR031G2593, PGR031G3616, PGR031G3652, PGR042G0722, PGR042G0747, PGR042G3005, PGR042G3588, PGR083G2106

MapMan bin: Cell wall organisation > pectin > modification and degradation
Identifier: 21.3.5
Parent bin: Cell wall organisation > pectin
Child terms with annotated genes: Cell wall organisation > pectin > modification and degradation > polygalacturonase activities (10); Cell wall organisation > pectin > modification and degradation > pectate lyase (17); Cell wall organisation > pectin > modification and degradation > pectin acetylesterase (9)
